Biotin biosynthesis in Echinicola vietnamensis DSM 17526

Class: Cofactor biosynthesis. Proteins placed by automatic annotation (unreviewed entries).

Sub-pathway: 7,8-diaminononanoate from 8-amino-7-oxononanoate (SAM route)
Step 1 of 1: adenosylmethionine--8-amino-7-oxononanoate transaminase (EC 2.6.1.62). Genes: bioA (Echvi_2790, L0FYQ6)
  (8S)-8-amino-7-oxononanoate + S-adenosyl-L-methionine = S-adenosyl-4-methylsulfanyl-2-oxobutanoate + (7R,8S)-7,8-diammoniononanoate [RHEA:16861]

Sub-pathway: biotin from 7,8-diaminononanoate
Step 1 of 2: dethiobiotin synthase (EC 6.3.3.3). Genes: bioD (Echvi_0094, L0FUF3)
  (7R,8S)-7,8-diammoniononanoate + CO2 + ATP = (4R,5S)-dethiobiotin + ADP + phosphate + 3 H(+) [RHEA:15805]
  (7R,8S)-8-amino-7-(carboxyamino)nonanoate + ATP = (4R,5S)-dethiobiotin + ADP + phosphate + H(+) [RHEA:63684]
Step 2 of 2: biotin synthase (EC 2.8.1.6). Genes: bioB (Echvi_2566, L0G0H4)
  (4R,5S)-dethiobiotin + (sulfur carrier)-SH + 2 reduced [2Fe-2S]-[ferredoxin] + 2 S-adenosyl-L-methionine = (sulfur carrier)-H + biotin + 2 5'-deoxyadenosine + 2 L-methionine + 2 oxidized [2Fe-2S]-[ferredoxin] [RHEA:22060]
